Protein biosynthesis > cytosolic ribosome > large subunit (LSU) > LSU proteome component > RPL26 component
Ostreococcus lucimarinus, MapMan bin assignment (Mercator4 X4, Ensembl Plants 39)

Identifier: 17.1.1.1.26
Parent bin: Protein biosynthesis > cytosolic ribosome > large subunit (LSU) > LSU proteome component

Genes assigned to this bin (1):
- RPL26 (Ribosomal protein L26, component of cytosolic 80S ribosome and 60S large subunit)
